# Cellular respiration > tricarboxylic acid cycle > 2-oxoglutarate dehydrogenase complex

Organism: Cenchrus purpureus
Source: MapMan bin assignment (PLAZA 5.0)

Cellular respiration > tricarboxylic acid cycle > 2-oxoglutarate dehydrogenase complex > component E1 (6):
GWHGAORA005753, GWHGAORA020237, GWHGAORA020272, GWHGAORA023243, GWHGAORA050068, GWHGAORA061459

Cellular respiration > tricarboxylic acid cycle > 2-oxoglutarate dehydrogenase complex > component E2 (4):
- GWHGAORA023807
- GWHGAORA061481
- GWHGAORA023227
- GWHGAORA059238

Cellular respiration > tricarboxylic acid cycle > 2-oxoglutarate dehydrogenase complex > dihydrolipoamide dehydrogenase component E3 (6):
- GWHGAORA042223
- GWHGAORA042150
- GWHGAORA000823
- GWHGAORA039314
- GWHGAORA064505
- GWHGAORA032794

Identifier: 2.3.4
Parent bin: Cellular respiration > tricarboxylic acid cycle
Child terms with annotated genes: Cellular respiration > tricarboxylic acid cycle > 2-oxoglutarate dehydrogenase complex > component E1 (6); Cellular respiration > tricarboxylic acid cycle > 2-oxoglutarate dehydrogenase complex > component E2 (4); Cellular respiration > tricarboxylic acid cycle > 2-oxoglutarate dehydrogenase complex > dihydrolipoamide dehydrogenase component E3 (6)
